(S)-allantoin degradation in Poecilia latipinna

Class: Nitrogen metabolism. Proteins placed by automatic annotation (unreviewed entries).

Sub-pathway: allantoate from (S)-allantoin
Step 1 of 1: allantoinase (EC 3.5.2.5). Genes: ENSPLAG00000011858.1 (A0A3B3VJJ8)
  (S)-allantoin + H2O = allantoate + H(+) [RHEA:17029]
